Pathway: Glutathione metabolism - Pseudoduganella plicata
KEGG pathway mpli00480
Organism: Pseudoduganella plicata (Prokaryotes > Bacteria > Betaproteobacteria > Pseudoduganella)
Derived from the reference map by orthology, which does not show that the pathway is active here.
Class: Metabolism > Metabolism of other amino acids

[Glutathione biosynthesis, glutamate => glutathione (module M00118, complete in this genome)]
1. L-Glutamate => gamma-L-Glutamyl-L-cysteine. ATP + L-Glutamate + L-Cysteine <=> ADP + Orthophosphate + gamma-L-Glutamyl-L-cysteine (R00894, EC 6.3.2.2). Catalysed by glutamate---cysteine ligase: E1742_15465, gshA (E1742_19980); glutamate---cysteine ligase / carboxylate-amine ligase: E1742_06120.
2. gamma-L-Glutamyl-L-cysteine => Glutathione. ATP + gamma-L-Glutamyl-L-cysteine + Glycine <=> ADP + Orthophosphate + Glutathione (R00497, EC 6.3.2.3). Catalysed by glutathione synthase: gshB (E1742_19985).

[Further reactions]
- Glutathione => Glutathione disulfide. Hydrogen peroxide + 2 Glutathione <=> Glutathione disulfide + 2 H2O (R00274, EC 1.11.1.9). Catalysed by glutathione peroxidase: E1742_14440, E1742_15695, E1742_20620.
- Glutathione => Cys-Gly + L-Glutamate. Glutathione + H2O <=> Cys-Gly + L-Glutamate (R00494, EC 3.4.19.13). Catalysed by gamma-glutamyltranspeptidase / glutathione hydrolase: ggt (E1742_20870), ggt (E1742_23275).
- Cys-Gly => Glycine + L-Cysteine. Cys-Gly + H2O <=> L-Cysteine + Glycine (R00899, EC 3.4.11.1, 3.4.11.2, 3.4.13.-). Catalysed by leucyl aminopeptidase: E1742_23705; aminopeptidase N: pepN (E1742_11050), pepN (E1742_19395); dipeptidase D: E1742_22375.
- Glutathione + L-Amino acid => (5-L-Glutamyl)-L-amino acid + Cys-Gly. Glutathione + L-Amino acid <=> Cys-Gly + (5-L-Glutamyl)-L-amino acid (R01262, EC 2.3.2.2). Catalysed by gamma-glutamyltranspeptidase / glutathione hydrolase: ggt.
- RX + Glutathione => R-S-Glutathione. RX + Glutathione <=> Halide + R-S-Glutathione (R03522, EC 2.5.1.18). Catalysed by glutathione S-transferase: E1742_07425, E1742_08735, E1742_14300, E1742_14360, E1742_14590, E1742_16525, E1742_18045, gstA (E1742_20200), E1742_23615, E1742_24855.
- R-S-Glutathione => R-S-Cysteinylglycine + L-Glutamate. R-S-Glutathione + H2O <=> R-S-Cysteinylglycine + L-Glutamate (R03916, EC 2.3.2.2). Catalysed by gamma-glutamyltranspeptidase / glutathione hydrolase: ggt.
- R-S-Cysteinylglycine => S-Substituted L-cysteine + Glycine. R-S-Cysteinylglycine + H2O <=> S-Substituted L-cysteine + Glycine (R04951, EC 3.4.11.1, 3.4.11.2, 3.4.13.-). Catalysed by leucyl aminopeptidase: E1742_23705; aminopeptidase N: pepN; dipeptidase D: E1742_22375.
- Glutathione <=> Cys-Gly + 5-Oxoproline (R11861, EC 4.3.2.7). Catalysed by glutathione-specific gamma-glutamylcyclotransferase: E1742_07945.
- Glutathione => Glutathione disulfide. 2 Glutathione + ROOH <=> Glutathione disulfide + H2O + ROH (R12578, EC 1.11.1.27). Catalysed by glutaredoxin/glutathione-dependent peroxiredoxin: E1742_21055.
- NADP+ => NADPH. Isocitrate + NADP+ <=> 2-Oxoglutarate + CO2 + NADPH + H+ (R00267, EC 1.1.1.42). Catalysed by isocitrate dehydrogenase: E1742_23580, E1742_23590.
- NADP+ => NADPH. beta-D-Glucose 6-phosphate + NADP+ <=> D-Glucono-1,5-lactone 6-phosphate + NADPH + H+ (R02736, EC 1.1.1.363, 1.1.1.49). Catalysed by glucose-6-phosphate 1-dehydrogenase: zwf (E1742_09540).
- Putrescine => Spermidine. S-Adenosylmethioninamine + Putrescine <=> 5'-Methylthioadenosine + Spermidine (R01920, EC 2.5.1.16). Catalysed by spermidine synthase: E1742_15785, E1742_25320.
- Cadaverine => Aminopropylcadaverine. S-Adenosylmethioninamine + Cadaverine <=> 5'-Methylthioadenosine + Aminopropylcadaverine (R08359, EC 2.5.1.16). Catalysed by spermidine synthase: E1742_15785, E1742_25320.

[Modules complete in this genome]
- Glutathione biosynthesis, glutamate => glutathione (M00118)
